Isopentenyl diphosphate biosynthesis via DXP pathway in Stakelama pacifica

Class: Isoprenoid biosynthesis. Proteins placed by automatic annotation (unreviewed entries).

Sub-pathway: isopentenyl diphosphate from 1-deoxy-D-xylulose 5-phosphate
Step 1 of 6: 1-deoxy-D-xylulose-5-phosphate reductoisomerase (EC 1.1.1.267). Genes: dxr (EV664_101297, A0A4R6FXR5)
  2-C-methyl-D-erythritol 4-phosphate + NADP(+) = 1-deoxy-D-xylulose 5-phosphate + NADPH + H(+) [RHEA:13717]
Step 3 of 6: 4-(cytidine 5'-diphospho)-2-C-methyl-D-erythritol kinase (EC 2.7.1.148). Genes: ispE (EV664_101372, A0A4R6G027)
  4-CDP-2-C-methyl-D-erythritol + ATP = 4-CDP-2-C-methyl-D-erythritol 2-phosphate + ADP + H(+) [RHEA:18437]
Step 4 of 6: 2-C-methyl-D-erythritol 2,4-cyclodiphosphate synthase (EC 4.6.1.12); 2-C-methyl-D-erythritol 4-phosphate cytidylyltransferase (EC 2.7.7.60). Genes: ispDF (EV664_101321, A0A4R6FZX4)
  4-CDP-2-C-methyl-D-erythritol 2-phosphate = 2-C-methyl-D-erythritol 2,4-cyclic diphosphate + CMP [RHEA:23864]
  2-C-methyl-D-erythritol 4-phosphate + CTP + H(+) = 4-CDP-2-C-methyl-D-erythritol + diphosphate [RHEA:13429]
Step 5 of 6: (E)-4-hydroxy-3-methylbut-2-enyl-diphosphate synthase (flavodoxin) (EC 1.17.7.3). Genes: ispG (EV664_1137, A0A4R6FDA9)
  (2E)-4-hydroxy-3-methylbut-2-enyl diphosphate + oxidized [flavodoxin] + H2O + 2 H(+) = 2-C-methyl-D-erythritol 2,4-cyclic diphosphate + reduced [flavodoxin] [RHEA:43604]
Step 6 of 6: 4-hydroxy-3-methylbut-2-enyl diphosphate reductase (EC 1.17.7.4). Genes: ispH (EV664_104206, A0A4R6FRE1)
  dimethylallyl diphosphate + 2 oxidized [2Fe-2S]-[ferredoxin] + H2O = (2E)-4-hydroxy-3-methylbut-2-enyl diphosphate + 2 reduced [2Fe-2S]-[ferredoxin] + 2 H(+) [RHEA:24825]
  isopentenyl diphosphate + 2 oxidized [2Fe-2S]-[ferredoxin] + H2O = (2E)-4-hydroxy-3-methylbut-2-enyl diphosphate + 2 reduced [2Fe-2S]-[ferredoxin] + 2 H(+) [RHEA:24488]
